Glycolysis in Celeribacter halophilus

Class: Carbohydrate degradation. Proteins placed by automatic annotation (unreviewed entries).

Sub-pathway: D-glyceraldehyde 3-phosphate and glycerone phosphate from D-glucose
Step 2 of 4: glucose-6-phosphate isomerase (EC 5.3.1.9). Genes: pgi (SAMN04488138_10859, A0A1I3TCC4)
  alpha-D-glucose 6-phosphate = beta-D-fructose 6-phosphate [RHEA:11816]

Sub-pathway: D-glyceraldehyde 3-phosphate from glycerone phosphate
Step 1 of 1: triose-phosphate isomerase (EC 5.3.1.1). Genes: tpiA (SAMN04488138_103234, A0A1I3Q768)
  D-glyceraldehyde 3-phosphate = dihydroxyacetone phosphate [RHEA:18585]

Sub-pathway: pyruvate from D-glyceraldehyde 3-phosphate
Step 2 of 5: phosphoglycerate kinase (EC 2.7.2.3). Genes: pgk (SAMN04488138_11191, A0A1I3UFY2)
  (2R)-3-phosphoglycerate + ATP = (2R)-3-phospho-glyceroyl phosphate + ADP [RHEA:14801]
Step 3 of 5: phosphoglycerate mutase (2,3-diphosphoglycerate-dependent) (EC 5.4.2.11); phosphoglycerate mutase (2,3-diphosphoglycerate-independent) (EC 5.4.2.12). Genes: gpmI (SAMN04488138_109146, A0A1I3TXQ6)
  (2R)-2-phosphoglycerate = (2R)-3-phosphoglycerate [RHEA:15901]
Step 4 of 5: phosphopyruvate hydratase (EC 4.2.1.11). Genes: eno (SAMN04488138_111101, A0A1I3UL64)
  (2R)-2-phosphoglycerate = phosphoenolpyruvate + H2O [RHEA:10164]
Step 5 of 5: pyruvate kinase (EC 2.7.1.40). Genes: SAMN04488138_103239 (A0A1I3Q7T4), SAMN04488138_11713 (A0A1I3VTR1)
  pyruvate + ATP = phosphoenolpyruvate + ADP + H(+) [RHEA:18157]

Not placed at a step:
Other members. Genes: SAMN04488138_11190 (A0A1I3UFU9)
